Carbohydrate-active enzymes of one genome, by CAZy family (locus or protein name [GenBank protein]).
Glycoside Hydrolases (GH) in 8 proteins; GlycosylTransferases (GT) in 29 proteins; Carbohydrate Esterases (CE) in 1 proteins; Carbohydrate-Binding Modules (CBM) in 3 proteins

GH2
  ACIA4J_08760 [XJZ54702.1]
GH13
  ACIA4J_05155 (fragment) [XJZ54085.1]
  ACIA4J_05150 (fragment) [XJZ54084.1]
GH18
  ACIA4J_06080 [XJZ54245.1]
GH25
  ACIA4J_00485 [XJZ54835.1]
GH31+CBM32
  ACIA4J_02120 [XJZ55123.1]
GH73
  ACIA4J_01985 [XJZ55097.1]
  ACIA4J_00135 [XJZ54770.1]
GT2
  ACIA4J_04520 [XJZ55554.1]
  ACIA4J_02195 [XJZ55135.1]
  ACIA4J_06350 [XJZ54295.1]
  ACIA4J_08815 [XJZ54711.1]
  ACIA4J_07855 [XJZ54556.1]
  ACIA4J_08805 [XJZ54710.1]
GT4
  ACIA4J_03520 (fragment) [XJZ55373.1]
  ACIA4J_03505 [XJZ55371.1]
  ACIA4J_00080 [XJZ54761.1]
  ACIA4J_03515 (fragment) [XJZ55588.1]
  ACIA4J_06345 [XJZ54294.1]
  ACIA4J_07680 [XJZ54528.1]
  ACIA4J_07675 [XJZ54527.1]
  ACIA4J_03510 [XJZ55372.1]
  ACIA4J_03525 [XJZ55374.1]
GT8
  ACIA4J_06835 (fragment) [XJZ54381.1]
  ACIA4J_05395 [XJZ54122.1]
GT14
  ACIA4J_06370 (fragment) [XJZ54299.1]
GT26
  ACIA4J_00075 [XJZ54760.1]
GT28
  ACIA4J_01400 (MurG) [XJZ54998.1]
GT32
  ACIA4J_00085 [XJZ54762.1]
GT51
  ACIA4J_04305 [XJZ55518.1]
  ACIA4J_07985 [XJZ54575.1]
GT111
  ACIA4J_06360 [XJZ54297.1]
GT113
  ACIA4J_06340 [XJZ54293.1]
GT119
  ACIA4J_01515 [XJZ55020.1]
  ACIA4J_01275 [XJZ54973.1]
GT127
  ACIA4J_06320 [XJZ54289.1]
GTnc
  ACIA4J_08820 [XJZ54712.1]
CE9
  ACIA4J_02115 (NagA) [XJZ55122.1]
CBM50
  ACIA4J_04875 [XJZ54032.1]
CBM50+CBM50
  ACIA4J_02260 [XJZ55148.1]

The entry described above is Lactobacillus delbrueckii subsp. bulgaricus 971.